Siroheme biosynthesis in Providencia rustigianii DSM 4541

Class: Porphyrin-containing compound metabolism. Proteins placed by automatic annotation (unreviewed entries).

Sub-pathway: precorrin-2 from uroporphyrinogen III
Step 1 of 1: uroporphyrinogen-III C-methyltransferase (EC 2.1.1.107); sirohydrochlorin ferrochelatase (EC 4.99.1.4); precorrin-2 dehydrogenase (EC 1.3.1.76). Genes: cysG (PROVRUST_07218, D1P4R6)
  uroporphyrinogen III + 2 S-adenosyl-L-methionine = precorrin-2 + 2 S-adenosyl-L-homocysteine + H(+) [RHEA:32459]
  siroheme + 2 H(+) = sirohydrochlorin + Fe(2+) [RHEA:24360]
  precorrin-2 + NAD(+) = sirohydrochlorin + NADH + 2 H(+) [RHEA:15613]
